Drug metabolism in Mesorhizobium loti MAFF303099
Subsystem of AGORA2 Mesorhizobium loti MAFF303099, a genome-scale metabolic model of Mesorhizobium loti MAFF303099, version 2.01. It holds 5 reactions and 4 genes.
Reactions are grouped by the subsystem they have in other AGORA2 strains.

- 4 H+ [cytoplasm] + 0.5 O2 [cytoplasm] + Ubiquinol-8 [cytoplasm] → H2O [cytoplasm] + 4 H+ [periplasm] + Ubiquinone-8 [cytoplasm]. Cytochrome Cbb3 oxidase (Ubiquinol), periplasmatic, no gene assigned.
- Gemcitabine + H2O + H+ → 2,2-Difluorodeoxyuridine + Ammonium in the cytoplasm. Cytidine Deaminase (Gemcitabine), encoded by 266835.9.2515.peg.
- 5-Fluorocytosine + H2O + H+ → 5-Fluorouracil + Ammonium in the cytoplasm. Cytosine Deaminase (5-Fluorocytosine), encoded by 266835.9.1045.peg or 266835.9.1658.peg or 266835.9.4251.peg.
- ATP [cytoplasm] + H2O [cytoplasm] + potassium [periplasm] → ADP [cytoplasm] + H+ [periplasm] + potassium [cytoplasm] + phosphate [cytoplasm]. H+/K+ Gastric/Non-Gastric P-ATPase And ABC ATPase, periplasmatic (EC 3.6.3.10, 3.6.3.12), no gene assigned.
- 2 H+ [periplasm] + NADH [cytoplasm] + NADP+ [cytoplasm] → 2 H+ [cytoplasm] + NAD+ [cytoplasm] + NADPH [cytoplasm]. NAD(P) transhydrogenase, periplasmatic (EC 1.6.1.1), no gene assigned.

Genes: 266835.9.2515.peg, 266835.9.1045.peg, 266835.9.1658.peg, 266835.9.4251.peg